Organism: Chelonoidis abingdonii. Proteins placed by automatic annotation (unreviewed entries).

Other members. Genes: PHKA1 (A0A8C0H3D8), PHKA2 (A0A8C0H6B4), PHKB (A0A8C0H8A5)

Pathway: glycogen metabolism (glycan biosynthesis) in Chelonoidis abingdonii.
